# Styrene degradation - Pseudosulfitobacter sp. DSM 107133
KEGG pathway psdm00643
Organism: Pseudosulfitobacter sp. DSM 107133
Derived from the reference map by orthology, which does not show that the pathway is active here.
Only part of this genome's gene assignments is listed here.
Class: Metabolism > Xenobiotics biodegradation and metabolism

Reactions
- 4-Maleylacetoacetate <=> 4-Fumarylacetoacetate (R03181, EC 5.2.1.2). Catalysed by maleylacetoacetate isomerase: nagL (DSM107133_00100).
- Acrylonitrile => Acrylamide. Acrylamide <=> Acrylonitrile + H2O (R05379, EC 4.2.1.84). Catalysed by nitrile hydratase subunit beta: DSM107133_01186.
- 3-Vinylcatechol => 2-Hydroxy-6-oxoocta-2,4,7-trienoate. 3-Vinylcatechol + Oxygen <=> 2-Hydroxy-6-oxoocta-2,4,7-trienoate (R05404, EC 1.13.11.2). Catalysed by catechol 2,3-dioxygenase: catE (DSM107133_00397).
- Phenylacetonitrile => 2-Phenylacetamide. Phenylacetonitrile + H2O <=> 2-Phenylacetamide (R07854, EC 4.2.1.84). Catalysed by nitrile hydratase subunit beta: DSM107133_01186.
